Protoheme biosynthesis in Halalkalibaculum roseum

Class: Porphyrin-containing compound metabolism. Proteins placed by automatic annotation (unreviewed entries).

Sub-pathway: protoheme from protoporphyrin-IX
Step 1 of 1: protoporphyrin ferrochelatase (EC 4.98.1.1); coproporphyrin ferrochelatase (EC 4.99.1.9). Genes: hemH (G3570_01985, A0A6M1SZV1)
  heme b + 2 H(+) = protoporphyrin IX + Fe(2+) [RHEA:22584]
  Fe-coproporphyrin III + 2 H(+) = coproporphyrin III + Fe(2+) [RHEA:49572]

Not placed at a step:
Member: coproporphyrinogen III oxidase (coproporphyrin-forming) (EC 1.3.3.15). Genes: hemG (G3570_02090, A0A6M1STC9)
  coproporphyrinogen III + 3 O2 = coproporphyrin III + 3 H2O2 [RHEA:43436]
